sm08_JCVI-syn3A (BeeAnka/EFMlrs): genome-scale metabolic model of synthetic bacterium JCVI-Syn3A
File sm08_JCVI-syn3A.xml in the GitHub repository BeeAnka/EFMlrs.

The model has 275 reactions, 259 metabolites and 147 genes. Metabolites by compartment: cytosol 196, extracellular space 63.
The model file names no subsystems; reactions are grouped by the subsystem or pathway that their identifiers have in BiGG, VMH, KEGG or MetaCyc, so a group may be only a fragment of its pathway.

Subsystems (reactions, genes):
- Exchange and demand reactions: 64, 0
- Reactions with no subsystem: 53, 41
- Transport: 42, 41
- Nucleotide Salvage Pathway: 31, 15
- Transport, extracellular: 21, 6
- tRNA charging: 19, 20
- Glycolysis / Gluconeogenesis: 10, 10
- Alternate Carbon Metabolism: 6, 4
- Pentose phosphate pathway: 5, 3
- Cofactor and Prosthetic Group Biosynthesis: 4, 3
- Pyruvate metabolism: 2, 2
- Oxidative Phosphorylation: 2, 3
- Pyrimidine metabolism: 2, 2
- Folate Metabolism: 2, 2
- Histidine metabolism: 1, 1
- Anaplerotic Reactions: 1, 1
- Purine metabolism: 1, 2
- Purine and Pyrimidine Biosynthesis: 1, 1
- Vitamins and Cofactor Biosynthesis: 1, 2
- Cysteine Metabolism: 1, 1
- Cell Wall/Membrane/Envelope Metabolism: 1, 1
- Galactose metabolism: 1, 1
- Cell Envelope Biosynthesis: 1, 1
- Glutamate metabolism: 1, 3
- tRNA Metabolism: 1, 1
- Glycine, serine, alanine, and threonine metabolism: 1, 1

Biomass reaction BIOMASS: 0.022954 1,2-diacylglycerol + 2.1e-05 Acyl carrier protein + 0.001776 DNA + 0.005039 RNA + 0.008658 L-Alanine + 0.002484 L-Arginine + 0.006266 L-Asparagine + 0.005442 L-Aspartate + 25.0033 ATP + 0.004658 Calcium + 0.039664 cholesterol + 0.055853 Chloride + 0.02097 cardiolipin + 0.000158 CoA + 0.001095 CTP + 0.000621 L-Cysteine + 1e-06 dUTPase + 5.7e-05 DATP + 3.8e-05 DCTP + 2.2e-05 DGTP + 6.8e-05 DTTP + 0.020433 fatty acid + 0.00021 FAD + 0.017299 Gal-DAG + 0.003283 L-Glutamine + 0.005754 L-Glutamate + 0.009022 Glycine + 0.00219 GTP + 25 H2O + 0.001213 L-Histidine + 0.008749 L-Isoleucine + 0.84016 Potassium + 0.008533 L-Leucine + 0.004288 lipogalactan + 0.009073 L-Lysine + 0.001765 L-Methionine + 0.00021 5,10-methenyltetrahydrofolate tri-L-glutamate + 0.007763 Magnesium + 0.057153 Sodium + 0.000105 NADP+ + 0.039359 phosphatidylglycerol + 0.002961 L-Phenylalanine + 0.003023 L-Proline + 0.012567 protein + 0.00021 pyridoxal phosphate + 0.006713 L-Serine + 0.006344 spermine + 0.006481 triacylglycerol + 0.00021 thiamin diphosphate + 0.006002 L-Threonine + 0.000415 L-Tryptophan + 0.002284 L-Tyrosine + 0.00219 UTP + 0.007066 L-Valine => 25 ADP + Biomass: total + 25 H+ + 24.9609 Phosphate